Organism: Saccharopolyspora spinosa. Proteins placed by automatic annotation (unreviewed entries).

Sub-pathway: dUMP from dCTP
Step 1 of 1: dCTP deaminase (dUMP-forming) (EC 3.5.4.30). Genes: dcd (A8926_0805, A0A2N3XRH5)
  dCTP + 2 H2O = dUMP + NH4(+) + diphosphate [RHEA:19205]

Sub-pathway: dUMP from dCTP (dUTP route)
Step 2 of 2: dUTP diphosphatase (EC 3.6.1.23). Genes: dut (A8926_2952, A0A2N3XX93)
  dUTP + H2O = dUMP + diphosphate + H(+) [RHEA:10248]

Pathway: dUMP biosynthesis (pyrimidine metabolism) in Saccharopolyspora spinosa.
